A pathway in Mus musculus.

Steps of the pathway (the order is not curated; it follows the arrows of the diagram):
1. Low AMP/ATP (BMP8A, Nicotine, 3,3',5'-Triiodothyronine, Estradiol-17beta, Gcg, BMP8B) -| Hypothalamic AMPK (Prkag2, Prkag3, Prkaa1, Prkaa2, Prkab1, Prkab2, Prkag1) (dashed line)
2. Hypothalamic AMPK (Prkag2, Prkag3, Prkaa1, Prkaa2, Prkab1, Prkab2, Prkag1) -| L-noradrenaline (dashed line)
3. L-noradrenaline binds (Adcy1, Adcy2, Adcy3, Adcy5, Adcy6, Adcy7, Adcy8, Adcy9, Adcy4, Adcy10)
4. (Adcy1, Adcy2, Adcy3, Adcy5, Adcy6, Adcy7, Adcy8, Adcy9, Adcy4, Adcy10) -> cAMP [brown or beige adipocyte]
5. cAMP [brown or beige adipocyte] -> (Prkaca, Prkacb, PRKACG)
6. (Prkaca, Prkacb, PRKACG) -> Plin1 {P} [brown or beige adipocyte]
7. (Prkaca, Prkacb, PRKACG) -> Lipe {P} [brown or beige adipocyte]
8. (Prkaca, Prkacb, PRKACG) -> Map3k5 {P} [brown or beige adipocyte]
9. (Prkaca, Prkacb, PRKACG) -> (Creb3, Creb1, Creb3l4, Creb3l2, Creb3l3, Creb3l1, Creb5)
10. (Prkaca, Prkacb, PRKACG) -> (Kdm3b, Kdm3a)
11. Plin1 {P} [brown or beige adipocyte] -> Lipe {P} [brown or beige adipocyte] (dashed line)
12. Map3k5 {P} [brown or beige adipocyte] -> Map2k3 {P} [brown or beige adipocyte]
13. Map2k3 {P} [brown or beige adipocyte] -> (Mapk14 {P}, Mapk11 {P}, Mapk13 {P}, Mapk12 {P})
14. (Mapk14 {P}, Mapk11 {P}, Mapk13 {P}, Mapk12 {P}) -> Atf2 [nucleus]
15. (Mapk14 {P}, Mapk11 {P}, Mapk13 {P}, Mapk12 {P}) -> Ppargc1a [nucleus]
16. Atf2 [nucleus] drives transcription or translation of Fgf21 [nucleus]
17. Atf2 [nucleus] drives transcription or translation of Ppargc1a [nucleus]
18. Atf2 [nucleus] drives transcription or translation of Ucp1 [nucleus]
19. Atf2 [nucleus] drives transcription or translation of Prdm16:Zfp516:Kdm1a complex
20. Fgf21 [nucleus] -> Fgf21 (dashed line)
21. Fgf21 binds Fgfr1
22. Ucp1 [nucleus] -> Ucp1 [mitochondria] (dashed line)
23. Ucp1 [mitochondria] -> Heat [mitochondria]
24. Prdm16:Zfp516:Kdm1a complex drives transcription or translation of Ucp1 [nucleus]
25. (Creb3, Creb1, Creb3l4, Creb3l2, Creb3l3, Creb3l1, Creb5) drives transcription or translation of Arid1b:Pparg:Actl6b:Actb:Smarca2:Smarca4:Smarcb1:Smarcc1:Smarcc2:Smarcd1:Smarcd2:Smarcd3:Smarce1:Actg1:Dpf3:Dpf1:Arid1a:Actl6a complex
26. (Creb3, Creb1, Creb3l4, Creb3l2, Creb3l3, Creb3l1, Creb5) drives transcription or translation of Prdm16:Zfp516:Kdm1a complex
27. Arid1b:Pparg:Actl6b:Actb:Smarca2:Smarca4:Smarcb1:Smarcc1:Smarcc2:Smarcd1:Smarcd2:Smarcd3:Smarce1:Actg1:Dpf3:Dpf1:Arid1a:Actl6a complex drives transcription or translation of Ucp1 [nucleus]
28. (Kdm3b, Kdm3a) is linked to Arid1b:Pparg:Actl6b:Actb:Smarca2:Smarca4:Smarcb1:Smarcc1:Smarcc2:Smarcd1:Smarcd2:Smarcd3:Smarce1:Actg1:Dpf3:Dpf1:Arid1a:Actl6a complex
29. Cold overfeeding -> Hypothalamus (dashed line)
30. Hypothalamus -> Sympathetic nervous system (dashed line)
31. Sympathetic nervous system -> L-noradrenaline (dashed line)
32. (2-Arachidonoylglycerol, Arachidonylethanolamide, Endocannabinoids) binds Cnr1
33. Cnr1 -| (Adcy1, Adcy2, Adcy3, Adcy5, Adcy6, Adcy7, Adcy8, Adcy9, Adcy4, Adcy10)
34. (ANP, BNP) binds Npr1
35. Npr1 -> cGMP [brown or beige adipocyte]
36. cGMP [brown or beige adipocyte] -> (Prkg1, Prkg2)
37. (Prkg1, Prkg2) -> Plin1 {P} [brown or beige adipocyte]
38. (Prkg1, Prkg2) -> Lipe {P} [brown or beige adipocyte]
39. (Prkg1, Prkg2) -> (Mapk14 {P}, Mapk11 {P}, Mapk13 {P}, Mapk12 {P})
40. Adrb3 -> Gnas [brown or beige adipocyte]
41. Gnas [brown or beige adipocyte] -> (Adcy1, Adcy2, Adcy3, Adcy5, Adcy6, Adcy7, Adcy8, Adcy9, Adcy4, Adcy10)
42. (Klb, Fgfr1) -> Frs2
43. Frs2 -> Grb2 [brown or beige adipocyte]
44. Grb2 [brown or beige adipocyte] -> (Sos1, Sos2)
45. (Sos1, Sos2) -> (Hras, Kras, Nras)
46. (Hras, Kras, Nras) -> (Rps6ka1, Rps6ka6, Rps6ka2 (Gm1604b), Rps6ka3) (dashed line)
47. (Rps6ka1, Rps6ka6, Rps6ka2 (Gm1604b), Rps6ka3) -| (Tsc1 {P}, Tsc2 {P})
48. (Tsc1 {P}, Tsc2 {P}) -| Rheb [brown or beige adipocyte]
49. Rheb [brown or beige adipocyte] -> mTORC1 (Rptor, Mtor, Mlst8, Akt1s1)
50. mTORC1 (Rptor, Mtor, Mlst8, Akt1s1) -> (Rps6kb1 {P}, Rps6kb2 {P})
51. (Rps6kb1 {P}, Rps6kb2 {P}) -> Rps6 {P} [brown or beige adipocyte]
52. Rps6 {P} [brown or beige adipocyte] drives transcription or translation of Fgf21 [nucleus]
53. Rps6 {P} [brown or beige adipocyte] drives transcription or translation of Ucp1 [nucleus]
54. TG [brown or beige adipocyte] -> DG [brown or beige adipocyte] (catalysed by Pnpla2 [brown or beige adipocyte]; dashed line)
55. DG [brown or beige adipocyte] -> MG [brown or beige adipocyte] (catalysed by Lipe {P} [brown or beige adipocyte]; dashed line)
56. MG [brown or beige adipocyte] -> Glycerol [brown or beige adipocyte] (catalysed by Mgll [brown or beige adipocyte]; dashed line)
57. MG [brown or beige adipocyte] -> Fatty acid [mitochondria] (dashed line)
58. MG [brown or beige adipocyte] -> Fatty acid [brown or beige adipocyte] (dashed line)
59. Fatty acid [mitochondria] -> Ucp1 [mitochondria]
60. Fatty acid [brown or beige adipocyte] -> Acyl-CoA [brown or beige adipocyte] (catalysed by (Acsl1, Acsl3, Acsl4, Acsl5, Acsl6); dashed line)
61. Acyl-CoA [brown or beige adipocyte] -> Coenzyme A [brown or beige adipocyte] (catalysed by (Cpt1a, Cpt1b, Cpt1c); dashed line)
62. Akt1s1 [brown or beige adipocyte] -| Rptor [brown or beige adipocyte]
63. Sirt6 [nucleus] drives transcription or translation of Ppargc1a [nucleus]
64. Coenzyme A [mitochondria] is linked to Cpt2 [mitochondria]
65. Cpt2 [mitochondria] -> Carnitine [mitochondria] (dashed line)
66. Cpt2 [mitochondria] -> Acyl-CoA [mitochondria] (dashed line)
67. Carnitine [mitochondria] -> Carnitine [mitochondria] (catalysed by (Slc25a20, Slc25a29); dashed line)
68. Carnitine [mitochondria] -> Acylcarnitine [mitochondria] (catalysed by (Slc25a20, Slc25a29); dashed line)
69. Acylcarnitine [mitochondria] -> Acylcarnitine [mitochondria] (catalysed by (Slc25a20, Slc25a29); dashed line)
70. Acylcarnitine [mitochondria] is linked to Cpt2 [mitochondria]
71. Acyl-CoA [mitochondria] -> Acetyl-CoA [mitochondria] (dashed line)
72. Acetyl-CoA [mitochondria] -> [TCA cycle] [mitochondria] (dashed line)
73. [TCA cycle] [mitochondria] -> (NADH, FADH2) (dashed line)
74. (NADH, FADH2) -> Complexes I II III IV [mitochondria] (dashed line)
75. Complexes I II III IV [mitochondria] -> H⁺ [brown or beige adipocyte] (dashed line)
76. H⁺ [brown or beige adipocyte] -> H⁺ [brown or beige adipocyte] (dashed line)
77. H⁺ [brown or beige adipocyte] -> H⁺ [mitochondria] (catalysed by Ucp1 [mitochondria]; dashed line)
78. H⁺ [brown or beige adipocyte] -> H⁺ [mitochondria] (catalysed by ATPase [mitochondria]; dashed line)
79. ADP [mitochondria] -> ATP [mitochondria] (catalysed by ATPase [mitochondria]; dashed line)

Also drawn, without a connecting line: H⁺ [mitochondria]

Gene products (107): Bmp8a, Prdm16, Plin1, Slc25a20, Rheb, Rptor, Zfp516, Fgf21, Kdm3b, Grb2, Ppargc1a, Prkag2, Prkg1, Rps6ka1, Cpt1a, Frs2, Arid1b, Tsc1, Pnpla2, Rps6kb1, Creb3, Ucp1, Rps6ka6, Mgll, Adrb3, Prkag3, Kdm1a, Map3k5, Slc25a29, Atf2, Pparg, Acsl1, Sirt6, Gnas, Hras, Cpt2, Prkaca, Gm1604b, Actl6b, Rps6, Rps6ka3, Gcg, Adcy1, Adcy2, Adcy3, Adcy5, Adcy6, Adcy7, Adcy8, Adcy9, Adcy4, Adcy10, Cnr1, Npr1, Klb, Fgfr1, Sos1, Sos2, Kras, Nras, Tsc2, Mtor, Mlst8, Akt1s1, Rps6kb2, Prkg2, Lipe, Prkacb, Map2k3, Mapk14, Mapk11, Mapk13, Mapk12, Creb1, Creb3l4, Creb3l2, Creb3l3, Creb3l1, Creb5, Kdm3a, Actb, Smarca2, Smarca4, Smarcb1, Smarcc1, Smarcc2, Smarcd1, Smarcd2, Smarcd3, Smarce1, Actg1, Dpf3, Dpf1, Arid1a, Actl6a, Acsl3, Acsl4, Acsl5, Acsl6, Cpt1b, Cpt1c, Prkaa1, Prkaa2, Prkab1, Prkab2, Prkag1, Bmp8b

Small molecules: ADP, 2-Arachidonoylglycerol, Glycerol, cAMP, Coenzyme A, NADH, Carnitine, Nicotine, Acyl-CoA, MG, Arachidonylethanolamide, Acylcarnitine, H⁺, Acetyl-CoA, 3,3',5'-Triiodothyronine, TG, cGMP, Estradiol-17beta, FADH2, ANP, DG, L-noradrenaline, Fatty acid, BNP, ATP, Endocannabinoids

Pathway name: Thermogenesis
Organism: Mus musculus. WikiPathways WP4321.
This pathway was inferred from Homo sapiens pathway WP4321.gpml (WP4321_r140659) with a 97.0% conversion rate.
Classified as: brown fat cell; electron transport chain pathway; beige adipocyte

Thermogenesis is an essential process of heat production in warm-blooded animals and some plants.

Linked pathways: Regulation of lipolysis in adipocyte; TCA cycle; Electron transport chain; mTOR signaling pathway; cAMP signaling pathway; MAPK signaling pathway; Oxidative phosphorylation
Diagram labels: Lipid droplet; Secreted; Nucleus; Brown or beige adipocyte